MapMan bin: Protein modification > dephosphorylation
Species: Arabidopsis thaliana
Database: MapMan bin assignment (Mercator4 X4, Ensembl Plants 39)
Identifier: 18.10
Parent bin: Protein modification
Child terms with annotated genes: Protein modification > dephosphorylation > serine/threonine protein phosphatase superfamily (94); Protein modification > dephosphorylation > tyrosine protein phosphatase (PTP) superfamily (12); Protein modification > dephosphorylation > aspartate-based protein phosphatase superfamily (29)

Protein modification > dephosphorylation > serine/threonine protein phosphatase superfamily (94):
ABI1, ABI2, AHG1, AT1G03590, AT1G03960, AT1G09160, AT1G13460, AT1G16220, AT1G34750, AT1G48120, AT1G54450, AT1G67820, AT1G68410, AT1G78200, AT1G79630, AT2G25070, AT2G34740, AT3G02750, AT3G05640, AT3G06670, AT3G12620, AT3G15260, AT3G16560, AT3G16800, AT3G17090,
AT3G21650, AT3G26020, AT3G51370, AT3G51470, AT3G54930, AT3G55050, AT3G63320, AT3G63340, AT4G28400, AT4G31860, AT4G32950, AT4G33920, AT4G38520, AT5G01700, AT5G02760, AT5G06750, AT5G10900, AT5G17070, AT5G26010, AT5G27930, AT5G28850, AT5G28900, AT5G44090, AT5G49390, AT5G66080,
ATB' BETA, ATB' DELTA, ATB' GAMMA, B ALPHA, BSL2, BSL3, BSU1, FYPP1, FYPP3, HAB1, HAB2, HAI1, HAI2, HAI3, PAPP2C, PIA1, PLL1, PLL2, PLL3, PLL4, PLL5, POL, PP2A, PP2A-1, PP2A-2,
PP2A-3, PP2AA2, PP2AA3, PP2C52, PP2C74, PP2CA, PP2CG1, PP5.2, PP7, PPX1, RCN1, SLP1, SLP2, TOPP1, TOPP2, TOPP5, TOPP6, TOPP8, TOPP9

Protein modification > dephosphorylation > tyrosine protein phosphatase (PTP) superfamily (12):
AT1G73820, AT2G35680, AT3G44620, AT5G56610, DSPTP1, IBR5, LSF1, MKP2, MTM2, PEN2, PHS1, PTP1

Protein modification > dephosphorylation > aspartate-based protein phosphatase superfamily (29):
PGLP2, AT5G54210, CPL2, AT4G26190, AT3G17550, AT3G19595, AT2G04930, AT2G36550, AT2G36540, AT1G43600, AT1G20320, CPL3, SSP5, CPL1, CPL4, SSP4, AT5G45700, AT5G36790, AT2G02290, SSP4b, EYA, AT1G29770, AT1G29780, TIM50, AT3G29760,
AT5G23470, PGLP1, CPL5, AT1G43610
